A KEGG organism pathway
Organism: Phnomibacter ginsenosidimutans (Prokaryotes > Bacteria > Bacteroidota > Phnomibacter)
Projected from a reference pathway through KEGG orthologs, so not all of it need apply to this organism.
Only part of this genome's gene assignments is listed here.

[Reaction sequence 1]
1) Phosphatidate => CDP-diacylglycerol. CTP + Phosphatidate <=> Diphosphate + CDP-diacylglycerol (R01799, EC 2.7.7.41). Catalysed by phosphatidate cytidylyltransferase: GLV81_00600.
2) CDP-diacylglycerol => Phosphatidylserine. CDP-diacylglycerol + L-Serine <=> CMP + Phosphatidylserine (R01800, EC 2.7.8.8). Catalysed by CDP-diacylglycerol---serine O-phosphatidyltransferase: GLV81_13595.
3) Phosphatidylserine => Phosphatidylethanolamine. Phosphatidylserine <=> Phosphatidylethanolamine + CO2 (R02055, EC 4.1.1.65). Catalysed by phosphatidylserine decarboxylase: GLV81_00585.

[Further reactions]
- 1,2-Diacyl-sn-glycerol => Phosphatidate. ATP + 1,2-Diacyl-sn-glycerol <=> ADP + Phosphatidate (R02240, EC 2.7.1.107). Catalysed by diacylglycerol kinase (ATP): GLV81_18045.
- sn-Glycero-3-phosphocholine => sn-Glycerol 3-phosphate + Choline. sn-Glycero-3-phosphocholine + H2O <=> Choline + sn-Glycerol 3-phosphate (R01030, EC 3.1.4.46). Catalysed by glycerophosphoryl diester phosphodiesterase: GLV81_10980, GLV81_17500, GLV81_18290.
- sn-Glycerol 3-phosphate <=> Glycerone phosphate. sn-Glycerol 3-phosphate + NAD+ <=> Glycerone phosphate + NADH + H+ (R00842, EC 1.1.1.94). Catalysed by glycerol-3-phosphate dehydrogenase (NAD(P)+): GLV81_02115.
- sn-Glycerol 3-phosphate <=> Glycerone phosphate. sn-Glycerol 3-phosphate + NADP+ <=> Glycerone phosphate + NADPH + H+ (R00844, EC 1.1.1.94). Catalysed by glycerol-3-phosphate dehydrogenase (NAD(P)+): GLV81_02115.
- sn-Glycerol 3-phosphate <=> Glycerone phosphate. sn-Glycerol 3-phosphate + FAD <=> Glycerone phosphate + FADH2 (R00848, EC 1.1.5.3). Catalysed by glycerol-3-phosphate dehydrogenase: GLV81_17545.
- sn-Glycerol 3-phosphate => 1-Acyl-sn-glycerol 3-phosphate. Acyl phosphate + sn-Glycerol 3-phosphate <=> 1-Acyl-sn-glycerol 3-phosphate + Orthophosphate (R12241, EC 2.3.1.275). Catalysed by acyl phosphate:glycerol-3-phosphate acyltransferase: plsY (GLV81_07200).
- sn-Glycero-3-phosphoethanolamine => Ethanolamine + sn-Glycerol 3-phosphate. sn-Glycero-3-phosphoethanolamine + H2O <=> Ethanolamine + sn-Glycerol 3-phosphate (R01470, EC 3.1.4.46). Catalysed by glycerophosphoryl diester phosphodiesterase: GLV81_10980, GLV81_17500, GLV81_18290.

This pathway is Glycerophospholipid metabolism - Phnomibacter ginsenosidimutans.
KEGG pathway fls00564
Class: Metabolism > Lipid metabolism

[Modules complete in this genome]
- Phosphatidylethanolamine (PE) biosynthesis, PA => PS => PE (M00093)
